UDP-alpha-D-glucuronate biosynthesis in Nonomuraea solani

Class: Nucleotide-sugar biosynthesis. Proteins placed by automatic annotation (unreviewed entries).

Sub-pathway: UDP-alpha-D-glucuronate from UDP-alpha-D-glucose
Step 1 of 1: UDP-glucose 6-dehydrogenase (EC 1.1.1.22). Genes: SAMN05444920_110306 (A0A1H6EKB2), SAMN05444920_15320 (A0A1H6F4L2)
  UDP-alpha-D-glucose + 2 NAD(+) + H2O = UDP-alpha-D-glucuronate + 2 NADH + 3 H(+) [RHEA:23596]
